# Endocytosis - Fragilariopsis cylindrus
KEGG pathway fcy04144
Organism: Fragilariopsis cylindrus (Eukaryotes > Protists > Stramenopiles > Diatoms)
Derived from the reference map by orthology, which does not show that the pathway is active here.
Only part of this genome's gene assignments is listed here.
Class: Cellular Processes > Transport and catabolism

[Interactions and regulation (reference wiring, genes placed by orthology)]
  Key: -> activation, -| inhibition, => induced expression, =| repressed expression, --- binding, -+- dissociation, ..> indirect effect, -/- lost interaction, ... state change.
  FRACYDRAFT_267055 [CHMP5] --- FRACYDRAFT_261371 [VPS4]
  FRACYDRAFT_169934 [CHMP1] --- FRACYDRAFT_261371 [VPS4]; FRACYDRAFT_259458 [CHMP2A]
  FRACYDRAFT_171189 [CHMP4A_B] --- FRACYDRAFT_244453 [PDCD6IP]

[Genes]
  FRACYDRAFT_169425: kinase-like protein [K00910; EC 2.7.11.15]
  FRACYDRAFT_211930: heat shock protein 70 [K03283]
  FRACYDRAFT_234659: hypothetical protein [K03283]
  FRACYDRAFT_262284: hypothetical protein [K04646]
  FRACYDRAFT_242009: hypothetical protein [K05758]
  FRACYDRAFT_212147: ras-related small GTPase Rab5 [K07889]
  FRACYDRAFT_162382: hypothetical protein [K07897; EC 3.6.5.2]
  FRACYDRAFT_210636: ras-domain-containing protein [K07901]
  FRACYDRAFT_274606: cryptosporidium Parvum small Gtpase Rab1a [K07901]
  FRACYDRAFT_174052: hypothetical protein [K07905]
  FRACYDRAFT_169541: ARF\/SAR superfamily [K07937]
  FRACYDRAFT_234298: subunits of heterodimeric actin filament capping protein Capz [K10364]
  FRACYDRAFT_259102: P-loop containing nucleoside triphosphate hydrolase protein [K10396; EC 5.6.1.3]
  FRACYDRAFT_180818: Adaptor protein complex AP-2 alpha subunit [K11824]
  FRACYDRAFT_195011: clathrin adaptor, mu subunit [K11826]
  FRACYDRAFT_224557: putative clathrin coat assembly protein [K11827]
  FRACYDRAFT_183723: UBC-like protein [K12183]
  FRACYDRAFT_181706: vacuolar protein sorting-associated [K12184]
  FRACYDRAFT_211926: hypothetical protein [K12185]
  FRACYDRAFT_181090: winged helix DNA-binding domain-containing protein [K12188]
  FRACYDRAFT_197871: subunit of ESCRT-II complex [K12189]
  FRACYDRAFT_277566: subunit of ESCRT-II complex [K12189]
  FRACYDRAFT_238828: hypothetical protein [K12190]
  FRACYDRAFT_259458: Snf7-domain-containing protein [K12191]
  FRACYDRAFT_171189: hypothetical protein [K12194]
  FRACYDRAFT_268097: Snf7-domain-containing protein [K12195]
  FRACYDRAFT_261371: AAA-domain-containing protein [K12196]
  FRACYDRAFT_169934: charged multivesicular body protein [K12197]
  FRACYDRAFT_267055: hypothetical protein [K12198]
  FRACYDRAFT_244453: BRO1-domain-containing protein [K12200]
  FRACYDRAFT_207768: Sec1-like protein [K12479]
  FRACYDRAFT_166535: Dynamin_N-domain-containing protein [K12483]
  FRACYDRAFT_226667: putative EH-domain-containing protein [K12483]
  FRACYDRAFT_178590: Arf GTPase activating protein [K12486]
  FRACYDRAFT_268251: hypothetical protein [K13649]
  FRACYDRAFT_269231: Actin\/actin-like protein [K17260]
  FRACYDRAFT_224180: vacuolar protein sorting-associated protein 26 [K18466]
  FRACYDRAFT_213025: vacuolar protein sorting-associated protein 35 [K18468]
  FRACYDRAFT_260446: hypothetical protein [K23612]
